# Chromatin organisation > chromatin structure > structure modulation

Organism: Glycine max
Source: MapMan bin assignment (MapMan store resource 533)

Chromatin organisation > chromatin structure > structure modulation > regulatory protein (DEK) (8):
LOC100813123, LOC100779284, LOC100817467, LOC100785644, LOC100812080, LOC100788998, LOC100812631, LOC100818537

Identifier: 12.1.4
Parent bin: Chromatin organisation > chromatin structure
Child terms with annotated genes: Chromatin organisation > chromatin structure > structure modulation > regulatory protein (DEK) (8)
